7-cyano-7-deazaguanine biosynthesis in Fluviicola taffensis DSM 16823

Class: Purine metabolism. Proteins placed by automatic annotation (unreviewed entries).

Member: 6-carboxytetrahydropterin synthase (EC 4.1.2.50). Genes: Fluta_1033 (F2I9N5), Fluta_0937 (F2IK39)
  7,8-dihydroneopterin 3'-triphosphate + H2O = 6-carboxy-5,6,7,8-tetrahydropterin + triphosphate + acetaldehyde + 2 H(+) [RHEA:27966]
Member: 7-carboxy-7-deazaguanine synthase (EC 4.3.99.3). Genes: queE (Fluta_3901, F2IH51)
  6-carboxy-5,6,7,8-tetrahydropterin + H(+) = 7-carboxy-7-carbaguanine + NH4(+) [RHEA:27974]
